AGORA2 Bacteroides intestinalis 341 DSM 17393: Thiamine metabolism
Organism: Bacteroides intestinalis 341 DSM 17393
9 reactions and 10 genes.

reaction | equation | compartment | EC | gene rule | PMID
4-amino-5-hydroxymethyl-2-methylpyrimidine synthetase | 5-amino-1-(5-phospho-D-ribosyl)imidazole + H2O -> 4-Amino-5-hydroxymethyl-2-methylpyrimidine + glycolaldehyde + 0.5 O2 + phosphate | cytosol | - | 471870.8.peg.64 | -
hydroxymethylpyrimidine kinase (ATP) | 4-Amino-5-hydroxymethyl-2-methylpyrimidine + ATP -> 4-Amino-2-methyl-5-phosphomethylpyrimidine + ADP + H+ | cytosol | 2.7.1.49 | 471870.8.peg.60 | -
phosphomethylpyrimidine kinase | 4-Amino-2-methyl-5-phosphomethylpyrimidine + ATP -> 2-Methyl-4-amino-5-hydroxymethylpyrimidine diphosphate + ADP | cytosol | 2.7.4.7 | 471870.8.60_18.peg | -
thiamine-phosphate diphosphorylase | 2-Methyl-4-amino-5-hydroxymethylpyrimidine diphosphate + 4-Methyl-5-(2-phosphoethyl)-thiazole + H+ -> Diphosphate + Thiamin monophosphate | cytosol | 2.5.1.3 | 471870.8.peg.2299 or (471870.8.peg.61 and 471870.8.peg.65) | -
thiamine-phosphate kinase | ATP + Thiamin monophosphate -> ADP + Thiamine diphosphate | cytosol | 2.7.4.16 | 471870.8.peg.3101 | -
Thiamine-phosphate diphosphorylase | 2-Methyl-4-amino-5-hydroxymethylpyrimidine diphosphate + 4-Methyl-5-[2-(phosphonooxy)ethyl]-1,3-thiazole-2-carboxylate + 2 H+ <-> CO2 + Diphosphate + Thiamin monophosphate | cytosol | - | 471870.8.65_5.peg | -
4-amino-2-methyl-5-phosphomethylpyrimidine synthetase | 5-amino-1-(5-phospho-D-ribosyl)imidazole + H2O + NAD+ -> 4-Amino-2-methyl-5-phosphomethylpyrimidine + 2 Formate + 3 H+ + NADH | cytosol | - | 471870.8.peg.64 | -
thiazole phosphate synthesis | ATP + L-cysteine + 1-deoxy-D-xylulose 5-phosphate + L-tyrosine -> 4-Hydroxy-benzyl alcohol + 4-Methyl-5-(2-phosphoethyl)-thiazole + L-alanine + AMP + CO2 + H2O + H+ + Diphosphate | cytosol | - | 471870.8.peg.3339 | -
Thiamin Pyrophosphokinase (Ec 2.7.6.2) | ATP + Thiamin -> AMP + H+ + Thiamine diphosphate | cytosol | 2.7.6.2 | 471870.8.peg.4524 | -

Genes: 471870.8.peg.64, 471870.8.peg.60, 471870.8.60_18.peg, 471870.8.peg.3339, 471870.8.peg.4524, 471870.8.peg.3101, 471870.8.peg.2299, 471870.8.peg.61, 471870.8.peg.65, 471870.8.65_5.peg